Penicillin and cephalosporin biosynthesis - Epidermidibacterium keratini
KEGG pathway eke00311
Organism: Epidermidibacterium keratini (Prokaryotes > Bacteria > Actinomycetota > Epidermidibacterium)
Genes are placed on KEGG's reference pathway by orthology. The organism may not use every step.
Class: Metabolism > Biosynthesis of other secondary metabolites

Penicillins (Penams) and cephalosporins (cephems) are beta-lactam antibiotics containing 6-aminopenicillanate (6-APA) and 7-aminocephalosporanate (7-ACA) nuclei, respectively. 6-APA and 7-ACA are key intermediates for a variety of semisynthetic penicillin and cephalosporin derivatives. Penicillins are produced only by fungi, while cephalosporins (including cephamycins) are produced by fungi and bacteria. Both antibiotics are synthesized from L-2-aminoadipate, L-cysteine and L-valine through a common pathway. It starts with the condensation of these three amino acids by the non-ribosomal peptide synthetase to form the tripeptide delta-(L-2-aminoadipyl)-L-cysteinyl-D-valine (ACV). The linear ACV tripeptide is then converted to bicyclic isopenicillin N by isopenicillin N synthase, in which the beta-lactam ring is formed. Isopenicillin N is the branch point of penicillin and cephalosporin pathways.

## Reactions
Penicillin => 6-Aminopenicillanate. Penicillin + H2O <=> Carboxylate + 6-Aminopenicillanate (R02170, EC 3.5.1.11). Catalysed by penicillin G amidase: EK0264_04225.
Penicillin => Penicilloic acid. Penicillin + H2O <=> Penicilloic acid (R06363, EC 3.5.2.6). Catalysed by beta-lactamase class A: EK0264_10460.

## Compounds on the reference map, across all species
L-Cysteine; L-Valine; Penicillin; Cephalosporin C; L-2-Aminoadipate; 6-Aminopenicillanate; Deacetylcephalosporin C; (7R)-7-(5-Carboxy-5-oxopentanoyl)aminocephalosporinate; delta-(L-2-Aminoadipyl)-L-cysteinyl-D-valine; Isopenicillin N; Penicillin N; Deacetoxycephalosporin C; Cephamycin C; Penicilloic acid; O-Carbamoyl-deacetylcephalosporin C; 7a-Hydroxy-O-carbamoyl-deacetylcephalosporin C; 7-Aminocephalosporanic acid; (7R)-7-(4-Carboxybutanamido)cephalosporanate

## Related pathways
Lysine degradation
